UDP-alpha-D-glucuronate biosynthesis in Grimontia indica

Class: Nucleotide-sugar biosynthesis. Proteins placed by automatic annotation (unreviewed entries).

Sub-pathway: UDP-alpha-D-glucuronate from UDP-alpha-D-glucose
Step 1 of 1: UDP-glucose 6-dehydrogenase (EC 1.1.1.22). Genes: D515_02161 (R1GSQ4), D515_02560 (R1ILL0)
  UDP-alpha-D-glucose + 2 NAD(+) + H2O = UDP-alpha-D-glucuronate + 2 NADH + 3 H(+) [RHEA:23596]
